Oxidative phosphorylation in Alkalispirillum mobile

Class: Energy metabolism. Proteins placed by automatic annotation (unreviewed entries).

Member: cytochrome-c oxidase (EC 7.1.1.9). Genes: DFR31_0651 (A0A498C4Q4), DFR31_1405 (A0A498C5E9)
  4 Fe(II)-[cytochrome c] + O2 + 8 H(+)(in) = 4 Fe(III)-[cytochrome c] + 2 H2O + 4 H(+)(out) [RHEA:11436]
Other members. Genes: DFR31_0648 (A0A498C545)
